Polypeptide chain elongation in Paenibacillus sacheonensis

Class: Protein biosynthesis. Proteins placed by automatic annotation (unreviewed entries).

Other members. Genes: efp (GT003_07975, A0A7X4YMA0)
